# Bacterial invasion of epithelial cells - Maniola jurtina (meadow brown)
KEGG pathway mju05100
Organism: Maniola jurtina (meadow brown) (Eukaryotes > Animals > Insects > Lepidoptera)
Projected from a reference pathway through KEGG orthologs, so not all of it need apply to this organism.
Class: Human Diseases > Infectious disease: bacterial

Interactions and regulation (reference wiring, genes placed by orthology):
  arm is linked to alpha-Cat (relation type not given).
  Src64B activates Cortactin and Fak.
  Cortactin activates shi.
  mys activates Ilk.
  Ilk phosphorylates Pax.
  Pax activates A1/123871897 [ACTB_G1]/123871898 [ACTB_G1].
  Pi3K21B/Pi3K92E activates Cdc42.
  Cdc42 activates 123864402 [WASL].
  123864402 [WASL] activates Arp2 group (Arp2, Arp3, Arpc5, Arpc4, Arpc3A, Arpc1, Arpc2).
  Arp2 group activates A1/123871897 [ACTB_G1]/123871898 [ACTB_G1].
  Rho1 activates A1/123871897 [ACTB_G1]/123871898 [ACTB_G1].
  Vinc activates A1/123871897 [ACTB_G1]/123871898 [ACTB_G1].

Genes:
  arm (123880808): armadillo segment polarity protein isoform X1 [K02105]
  alpha-Cat (123879372): catenin alpha [K05691]
  Pi3K21B (123869620): phosphatidylinositol 3-kinase regulatory subunit gamma [K02649]
  Pi3K92E (123878438): phosphatidylinositol 4,5-bisphosphate 3-kinase catalytic subunit delta isoform [K00922; EC 2.7.1.153]
  Crk (123877208): adapter molecule Crk [K04438]
  Cdc42 (123880611): cdc42 homolog [K04393]
  RhoL (123864326): ras-like GTP-binding protein RhoL isoform X1 [K04392]
  Mtl (123869121): ras-related C3 botulinum toxin substrate 1 [K04392]
  123872138: ras-related protein Rac1 [K04392]
  123864402: neural Wiskott-Aldrich syndrome protein-like [K23612]
  Arp2 (123878226): actin-related protein 2 isoform X1 [K17260]
  Arp3 (123875477): actin-related protein 3 [K18584]
  Arpc1 (123868352): actin-related protein 2/3 complex subunit 1A-B [K05757]
  Arpc2 (123873862): actin-related protein 2/3 complex subunit 2 [K05758]
  Arpc3A (123871125): actin-related protein 2/3 complex subunit 3 [K05756]
  Arpc4 (123871069): actin-related protein 2/3 complex subunit 4 [K05755]
  Arpc5 (123867179): actin-related protein 2/3 complex subunit 5-B [K05754]
  A1 (123865384): actin, muscle [K05692]
  123871897: actin, cytoplasmic A3a [K05692]
  123871898: actin-5C [K05692]
  Septin1 (123870868): septin-1 [K16942]
  Septin2 (123876261): septin-2 [K16939]
  Cbl (123878142): E3 ubiquitin-protein ligase CBL-B-B isoform X1 [K04707; EC 2.3.2.27]
  Shc (123874287): SHC-transforming protein 2 [K06279]
  shi (123864124): dynamin isoform X1 [K01528; EC 3.6.5.5]
  Chc (123871057): clathrin heavy chain isoform X1 [K04646]
  123875928: caveolin-3-like [K12959]
  Cortactin (123876951): src substrate cortactin [K06106]
  Src64B (123868090): tyrosine-protein kinase Src64B isoform X1 [K05704; EC 2.7.10.2]
  Fak (123865147): focal adhesion kinase 1 isoform X1 [K05725; EC 2.7.10.2]
  Pax (123880236): paxillin isoform X1 [K05760]
  mys (123880928): integrin beta-PS [K05719]
  Ilk (123868537): integrin-linked protein kinase [K06272; EC 2.7.11.1]
  123870606: mitotic spindle assembly checkpoint protein MAD2B-like [K13728]
  Ced-12 (123869281): engulfment and cell motility protein 1 [K12366]
  Rho1 (123875514): ras-like GTP-binding protein Rho1 [K04513]
  Vinc (123877197): vinculin isoform X1 [K05700]
